Ubiquinone biosynthesis in Ciona savignyi

Class: Cofactor biosynthesis. Proteins placed by automatic annotation (unreviewed entries).

Member: 3-demethylubiquinol 3-O-methyltransferase (EC 2.1.1.64); polyprenyldihydroxybenzoate methyltransferase (EC 2.1.1.114). Genes: ENSCSAVG00000005853.1 (H2YX78)
  a 3-demethylubiquinol + S-adenosyl-L-methionine = a ubiquinol + S-adenosyl-L-homocysteine + H(+) [RHEA:44380]
  a 3-demethylubiquinone + S-adenosyl-L-methionine = a ubiquinone + S-adenosyl-L-homocysteine [RHEA:81215]
  a 3,4-dihydroxy-5-(all-trans-polyprenyl)benzoate + S-adenosyl-L-methionine = a 4-hydroxy-3-methoxy-5-(all-trans-polyprenyl)benzoate + S-adenosyl-L-homocysteine + H(+) [RHEA:44452]
Member: 4-hydroxybenzoate polyprenyltransferase (EC 2.5.1.39). Genes: ENSCSAVG00000005284.1 (H2YUA4)
  an all-trans-polyprenyl diphosphate + 4-hydroxybenzoate = a 4-hydroxy-3-(all-trans-polyprenyl)benzoate + diphosphate [RHEA:44504]
  all-trans-decaprenyl diphosphate + 4-hydroxybenzoate = 4-hydroxy-3-(all-trans-decaprenyl)benzoate + diphosphate [RHEA:44564]
  all-trans-nonaprenyl diphosphate + 4-hydroxybenzoate = 4-hydroxy-3-(all-trans-nonaprenyl)benzoate + diphosphate [RHEA:17709]
Member: 3-demethoxyubiquinol 3-hydroxylase (EC 1.14.99.60). Genes: ENSCSAVG00000005507.1 (H2YVI5)
  a 5-methoxy-2-methyl-3-(all-trans-polyprenyl)benzene-1,4-diol + AH2 + O2 = a 3-demethylubiquinol + A + H2O [RHEA:50908]
Member: 4-hydroxy-3-methoxy-5-polyprenylbenzoate decarboxylase (EC 4.1.1.130). Genes: ENSCSAVG00000000700.1 (H2Y7F8)
  a 4-hydroxy-3-methoxy-5-(all-trans-polyprenyl)benzoate + H(+) = a 2-methoxy-6-(all-trans-polyprenyl)phenol + CO2 [RHEA:81179]
